Riboflavin metabolism - Methanogenium organophilum
KEGG pathway mou00740
Organism: Methanogenium organophilum (Prokaryotes > Archaea > Methanobacteriota > Methanogenium)
The steps and any description are KEGG's general ones. This genome's genes are matched to them by orthology.
Class: Metabolism > Metabolism of cofactors and vitamins

Riboflavin biosynthesis, fungi, GTP => riboflavin/FMN/FAD (module M00911, partly present)
Step 1: GTP => 2,5-Diamino-6-(5-phospho-D-ribosylamino)pyrimidin-4(3H)-one. Reaction R00425. No gene is listed for this step.
Step 2: 2,5-Diamino-6-(5-phospho-D-ribosylamino)pyrimidin-4(3H)-one => 2,5-Diamino-6-(5-phospho-D-ribitylamino)pyrimidin-4(3H)-one. 2,5-Diamino-6-(5-phospho-D-ribosylamino)pyrimidin-4(3H)-one + NADH + H+ <=> 2,5-Diamino-6-(5-phospho-D-ribitylamino)pyrimidin-4(3H)-one + NAD+ (R09375, EC 1.1.1.302). Catalysed by 2,5-diamino-6-(ribosylamino)-4(3H)-pyrimidinone 5'-phosphate reductase: OU421_10065, OU421_12705. Alternatively: 2,5-Diamino-6-(5-phospho-D-ribosylamino)pyrimidin-4(3H)-one + NADPH + H+ <=> 2,5-Diamino-6-(5-phospho-D-ribitylamino)pyrimidin-4(3H)-one + NADP+ (R09376, EC 1.1.1.302). Catalysed by 2,5-diamino-6-(ribosylamino)-4(3H)-pyrimidinone 5'-phosphate reductase: OU421_10065, OU421_12705.
Step 3: 2,5-Diamino-6-(5-phospho-D-ribitylamino)pyrimidin-4(3H)-one => 5-Amino-6-(5'-phospho-D-ribitylamino)uracil. Reaction R09377. No gene is listed for this step.
Step 4: 5-Amino-6-(5'-phospho-D-ribitylamino)uracil => 5-Amino-6-(1-D-ribitylamino)uracil. Reaction R07280. No gene is listed for this step.
Step 5: New starting compound: D-Ribulose 5-phosphate => L-3,4-Dihydroxybutan-2-one 4-phosphate. D-Ribulose 5-phosphate <=> L-3,4-Dihydroxybutan-2-one 4-phosphate + Formate (R07281, EC 4.1.99.12). Catalysed by 3,4-dihydroxy 2-butanone 4-phosphate synthase: ribB (OU421_08170).
Step 6: 5-Amino-6-(1-D-ribitylamino)uracil + L-3,4-Dihydroxybutan-2-one 4-phosphate => 6,7-Dimethyl-8-(D-ribityl)lumazine. 5-Amino-6-(1-D-ribitylamino)uracil + L-3,4-Dihydroxybutan-2-one 4-phosphate <=> 6,7-Dimethyl-8-(D-ribityl)lumazine + 2 H2O + Orthophosphate (R04457, EC 2.5.1.78). Catalysed by 6,7-dimethyl-8-ribityllumazine synthase: ribH (OU421_06705).
Step 7: 6,7-Dimethyl-8-(D-ribityl)lumazine => Riboflavin. 2 6,7-Dimethyl-8-(D-ribityl)lumazine <=> Riboflavin + 5-Amino-6-(1-D-ribitylamino)uracil (R00066, EC 2.5.1.9). Catalysed by riboflavin synthase: ribC (OU421_06700).
Step 8: Riboflavin => FMN. Reaction R00549. No gene is listed for this step.
Step 9: FMN => FAD. ATP + FMN <=> Diphosphate + FAD (R00161, EC 2.7.7.2). Catalysed by FAD synthetase: OU421_08065.

Further reactions
  Riboflavin => FMN. CTP + Riboflavin <=> CDP + FMN (R08574, EC 2.7.1.161). Catalysed by riboflavin kinase, archaea type: OU421_08175.
  Dimethylallyl phosphate + Reduced FMN => Prenylated FMNH2. Dimethylallyl phosphate + Reduced FMN <=> Prenylated FMNH2 + Orthophosphate (R11225, EC 2.5.1.129). Catalysed by flavin prenyltransferase: OU421_09610.
  Dimethylallyl diphosphate => Dimethylallyl phosphate. Dimethylallyl diphosphate + H2O <=> Dimethylallyl phosphate + Orthophosphate (R12896, EC 3.6.1.-). Catalysed by ADP-ribose diphosphatase: OU421_07540.
  Prenol => Dimethylallyl phosphate. Prenol + ATP <=> Dimethylallyl phosphate + ADP (R12897, EC 2.7.1.-). Catalysed by hydroxyethylthiazole kinase: thiM (OU421_06525).
